# Arginine biosynthesis - Pseudomonas umsongensis
KEGG pathway pum00220
Organism: Pseudomonas umsongensis (Prokaryotes > Bacteria > other Gammaproteobacteria > Pseudomonas)
Derived from the reference map by orthology, which does not show that the pathway is active here.
Only part of this genome's gene assignments is listed here.
Class: Metabolism > Amino acid metabolism

[Ornithine biosynthesis, glutamate => ornithine (module M00028, complete in this genome)]
Step 1: L-Glutamate => N-Acetyl-L-glutamate. Acetyl-CoA + L-Glutamate <=> CoA + N-Acetyl-L-glutamate (R00259, EC 2.3.1.1). Catalysed by glutamate N-acetyltransferase / amino-acid N-acetyltransferase: argJ (HGP31_25025); amino-acid N-acetyltransferase: argA (HGP31_29870).
Step 2: N-Acetyl-L-glutamate => N-Acetyl-L-glutamate 5-phosphate. ATP + N-Acetyl-L-glutamate <=> ADP + N-Acetyl-L-glutamate 5-phosphate (R02649, EC 2.7.2.8). Catalysed by acetylglutamate kinase: argB (HGP31_00120).
Step 3: N-Acetyl-L-glutamate 5-phosphate => N-Acetyl-L-glutamate 5-semialdehyde. N-Acetyl-L-glutamate 5-semialdehyde + Orthophosphate + NADP+ <=> N-Acetyl-L-glutamate 5-phosphate + NADPH + H+ (R03443, EC 1.2.1.38). Catalysed by N-acetyl-gamma-glutamyl-phosphate reductase: HGP31_28345.
Step 4: N-Acetyl-L-glutamate 5-semialdehyde => N-Acetylornithine. N-Acetylornithine + 2-Oxoglutarate <=> N-Acetyl-L-glutamate 5-semialdehyde + L-Glutamate (R02283, EC 2.6.1.11). Catalysed by acetylornithine/N-succinyldiaminopimelate aminotransferase: HGP31_05160, HGP31_28650.
Step 5: N-Acetylornithine => L-Ornithine. N-Acetylornithine + H2O <=> Acetate + L-Ornithine (R00669, EC 3.5.1.16). Catalysed by acetylornithine deacetylase: argE (HGP31_17705), argE (HGP31_29875). Alternatively: N-Acetylornithine + L-Glutamate <=> L-Ornithine + N-Acetyl-L-glutamate (R02282, EC 2.3.1.35). Catalysed by glutamate N-acetyltransferase / amino-acid N-acetyltransferase: argJ.

[Arginine biosynthesis, ornithine => arginine (module M00844, complete in this genome)]
Step 1: Carbamoyl phosphate + L-Ornithine => L-Citrulline. Carbamoyl phosphate + L-Ornithine <=> Orthophosphate + L-Citrulline (R01398, EC 2.1.3.3). Catalysed by ornithine carbamoyltransferase: HGP31_24825, argF (HGP31_25450).
Step 2: L-Citrulline + L-Aspartate => N-(L-Arginino)succinate. ATP + L-Citrulline + L-Aspartate <=> AMP + Diphosphate + N-(L-Arginino)succinate (R01954, EC 6.3.4.5). Catalysed by argininosuccinate synthase: HGP31_25955.
Step 3: N-(L-Arginino)succinate => L-Arginine + Fumarate. N-(L-Arginino)succinate <=> Fumarate + L-Arginine (R01086, EC 4.3.2.1). Catalysed by argininosuccinate lyase: argH (HGP31_30175).

[Ornithine-ammonia cycle (module M00978, partly present)]
Step 1: Ammonia => L-Glutamine. ATP + L-Glutamate + Ammonia <=> ADP + Orthophosphate + L-Glutamine (R00253, EC 6.3.1.2). Catalysed by glutamine synthetase: glnA (HGP31_01990), HGP31_13260, HGP31_13410, HGP31_15945, HGP31_17545, HGP31_17745, glnT (HGP31_18515), HGP31_24595, HGP31_29800, HGP31_29810.
Step 2: L-Glutamine => Carbamoyl phosphate. 2 ATP + L-Glutamine + HCO3- + H2O <=> 2 ADP + Orthophosphate + L-Glutamate + Carbamoyl phosphate (R00575, EC 6.3.5.5). Catalysed by carbamoyl-phosphate synthase large subunit: carB (HGP31_04045); carbamoyl-phosphate synthase small subunit: carA (HGP31_04040).
Step 3: Carbamoyl phosphate => L-Citrulline. Reaction R01398 (HGP31_24825, argF), as in step 1 of module M00844.
Step 4: L-Citrulline => N-(L-Arginino)succinate. Reaction R01954 (HGP31_25955), as in step 2 of module M00844.
Step 5: N-(L-Arginino)succinate => L-Arginine. Reaction R01086 (argH), as in step 3 of module M00844.
Step 6: L-Arginine => CO2 + Ammonia. Reaction R13308.

[Further reactions]
  N-Acetyl-L-citrulline => L-Citrulline. N-Acetyl-L-citrulline + H2O <=> Acetate + L-Citrulline (R09107, EC 3.5.1.16). Catalysed by acetylornithine deacetylase: argE.
  L-Glutamate <=> Ammonia. L-Glutamate + NAD+ + H2O <=> 2-Oxoglutarate + Ammonia + NADH + H+ (R00243, EC 1.4.1.2). Catalysed by glutamate dehydrogenase: HGP31_14600.
  Ammonia <=> Carbamoyl phosphate. ATP + Ammonia + HCO3- <=> ADP + Carbamoyl phosphate + H2O (R00150, EC 2.7.2.2). Catalysed by carbamate kinase: arcC (HGP31_24830).
  L-Glutamate <=> Ammonia. L-Glutamate + NADP+ + H2O <=> 2-Oxoglutarate + Ammonia + NADPH + H+ (R00248, EC 1.4.1.4). Catalysed by glutamate dehydrogenase (NADP+): gdhA (HGP31_27080).
  L-Arginine <=> L-Citrulline. L-Arginine + H2O <=> L-Citrulline + Ammonia (R00552, EC 3.5.3.6). Catalysed by arginine deiminase: arcA (HGP31_24820).
  L-Glutamine => Ammonia. L-Glutamine + H2O <=> L-Glutamate + Ammonia (R00256, EC 3.5.1.38, 6.3.5.5). Catalysed by carbamoyl-phosphate synthase large subunit: carB; carbamoyl-phosphate synthase small subunit: carA; glutamin-(asparagin-)ase: HGP31_11100.
  Urea <=> Urea-1-carboxylate. ATP + Urea + HCO3- <=> ADP + Orthophosphate + Urea-1-carboxylate (R00774, EC 6.3.4.6). Catalysed by urea/guanidine carboxylase: uca (HGP31_07195).
  Urea-1-carboxylate => CO2. Urea-1-carboxylate + H2O <=> 2 CO2 + 2 Ammonia (R00005, EC 3.5.1.54). Catalysed by allophanate hydrolase: atzF (HGP31_07190).
  Urea => Ammonia + HCO3-. Urea + 2 H2O <=> HCO3- + 2 Ammonia (R13420, EC 3.5.1.5). Catalysed by urease subunit alpha: ureC (HGP31_03180); urease subunit beta: HGP31_03185; urease subunit gamma: ureA (HGP31_03200).
  2-Oxoglutarate => L-Glutamate. L-Alanine + 2-Oxoglutarate <=> Pyruvate + L-Glutamate (R00258, EC 2.6.1.2). Catalysed by alanine-synthesizing transaminase: HGP31_23420.
  2-Oxoglutarate => L-Glutamate. L-Aspartate + 2-Oxoglutarate <=> Oxaloacetate + L-Glutamate (R00355, EC 2.6.1.1). Catalysed by aspartate aminotransferase: HGP31_08105.

[Modules complete in this genome]
  Ornithine biosynthesis, glutamate => ornithine (M00028)
  Arginine biosynthesis, ornithine => arginine (M00844)
